# Lipopolysaccharide biosynthesis - Sphingobacterium multivorum
KEGG pathway smui00540
Organism: Sphingobacterium multivorum (Prokaryotes > Bacteria > Bacteroidota > Sphingobacterium)
Genes are placed on KEGG's reference pathway by orthology. The organism may not use every step.
Class: Metabolism > Glycan biosynthesis and metabolism

KDO2-lipid A biosynthesis, Raetz pathway, LpxL-LpxM type (module M00060, partly present)
(1) UDP-N-acetyl-alpha-D-glucosamine => UDP-3-O-(3-hydroxytetradecanoyl)-N-acetylglucosamine. (3R)-3-Hydroxytetradecanoyl-[acyl-carrier protein] + UDP-N-acetyl-alpha-D-glucosamine <=> Acyl-carrier protein + UDP-3-O-(3-hydroxytetradecanoyl)-N-acetylglucosamine (R04567, EC 2.3.1.129). Catalysed by UDP-N-acetylglucosamine acyltransferase: lpxA (I6J00_18905).
(2) UDP-3-O-(3-hydroxytetradecanoyl)-N-acetylglucosamine => UDP-3-O-(3-hydroxytetradecanoyl)-D-glucosamine. UDP-3-O-(3-hydroxytetradecanoyl)-N-acetylglucosamine + H2O <=> UDP-3-O-(3-hydroxytetradecanoyl)-D-glucosamine + Acetate (R04587, EC 3.5.1.108). Catalysed by UDP-3-O-[3-hydroxymyristoyl] N-acetylglucosamine deacetylase / 3-hydroxyacyl-[acyl-carrier-protein] dehydratase: I6J00_18900.
(3) UDP-3-O-(3-hydroxytetradecanoyl)-D-glucosamine => UDP-2,3-bis(3-hydroxytetradecanoyl)glucosamine. UDP-3-O-(3-hydroxytetradecanoyl)-D-glucosamine + (3R)-3-Hydroxytetradecanoyl-[acyl-carrier protein] <=> UDP-2,3-bis(3-hydroxytetradecanoyl)glucosamine + Acyl-carrier protein (R04550, EC 2.3.1.191). Catalysed by UDP-3-O-[3-hydroxymyristoyl] glucosamine N-acyltransferase: lpxD (I6J00_18895).
(4) UDP-2,3-bis(3-hydroxytetradecanoyl)glucosamine => Lipid X. UDP-2,3-bis(3-hydroxytetradecanoyl)glucosamine + H2O <=> UMP + Lipid X (R04549, EC 3.6.1.54). Catalysed by UDP-2,3-diacylglucosamine hydrolase: I6J00_20160.
(5) UDP-2,3-bis(3-hydroxytetradecanoyl)glucosamine + Lipid X => Lipid A disaccharide. UDP-2,3-bis(3-hydroxytetradecanoyl)glucosamine + Lipid X <=> UDP + Lipid A disaccharide (R04606, EC 2.4.1.182). Catalysed by lipid-A-disaccharide synthase: lpxB (I6J00_08005).
(6) Lipid A disaccharide => 2,3,2'3'-Tetrakis(3-hydroxytetradecanoyl)-D-glucosaminyl-1,6-beta-D-glucosamine 1,4'-bisphosphate. ATP + Lipid A disaccharide <=> ADP + 2,3,2'3'-Tetrakis(3-hydroxytetradecanoyl)-D-glucosaminyl-1,6-beta-D-glucosamine 1,4'-bisphosphate (R04657, EC 2.7.1.130). Catalysed by tetraacyldisaccharide 4'-kinase: lpxK (I6J00_16935).
(7) 2,3,2'3'-Tetrakis(3-hydroxytetradecanoyl)-D-glucosaminyl-1,6-beta-D-glucosamine 1,4'-bisphosphate => 3-Deoxy-D-manno-octulosonyl-lipid IV(A). 2,3,2'3'-Tetrakis(3-hydroxytetradecanoyl)-D-glucosaminyl-1,6-beta-D-glucosamine 1,4'-bisphosphate + CMP-3-deoxy-D-manno-octulosonate <=> 3-Deoxy-D-manno-octulosonyl-lipid IV(A) + CMP (R04658, EC 2.4.99.12). Catalysed by 3-deoxy-D-manno-octulosonic-acid transferase: I6J00_18945.
(8) 3-Deoxy-D-manno-octulosonyl-lipid IV(A) => KDO2-lipid IVA. 3-Deoxy-D-manno-octulosonyl-lipid IV(A) + CMP-3-deoxy-D-manno-octulosonate <=> KDO2-lipid IVA + CMP (R05074, EC 2.4.99.13). Catalysed by 3-deoxy-D-manno-octulosonic-acid transferase: I6J00_18945.
(9) KDO2-lipid IVA => Lauroyl-KDO2-lipid IV(A). Dodecanoyl-[acyl-carrier protein] + KDO2-lipid IVA <=> Lauroyl-KDO2-lipid IV(A) + Acyl-carrier protein (R05146, EC 2.3.1.241). Catalysed by Kdo2-lipid IVA lauroyltransferase/acyltransferase: I6J00_11915.
(10) Lauroyl-KDO2-lipid IV(A) => KDO2-lipid A. Reaction R05075. No gene is listed for this step.

Further reactions
  1-Dephospho-KDO2-lipid A => 1-PEtN-KDO2-lipid A. Phosphatidylethanolamine + 1-Dephospho-KDO2-lipid A <=> Diacylglycerol + 1-PEtN-KDO2-lipid A (R12202, EC 2.7.8.43). Catalysed by lipid A ethanolaminephosphotransferase: eptA (I6J00_02680).
  4'-Dephosphorylated 1-PEtN-KDO-lipid A => H. pylori KDO-lipid A. 4'-Dephosphorylated 1-PEtN-KDO-lipid A + H2O <=> H. pylori KDO-lipid A + (R)-3-(Tetradecanoyloxy)hexadecanoic acid (R12204, EC 3.1.1.-). Catalysed by lipid A 3-O-deacylase: I6J00_13760.
  KDO2-lipid A => KDO2-lipid A 1-(2-aminoethyl diphosphate). Phosphatidylethanolamine + KDO2-lipid A <=> Diacylglycerol + KDO2-lipid A 1-(2-aminoethyl diphosphate) (R11555, EC 2.7.8.43). Catalysed by lipid A ethanolaminephosphotransferase: eptA.
  KDO2-lipid A 1-(2-aminoethyl diphosphate) => KDO2-lipid A 1,4'-bis(2-aminoethyl diphosphate). Phosphatidylethanolamine + KDO2-lipid A 1-(2-aminoethyl diphosphate) <=> Diacylglycerol + KDO2-lipid A 1,4'-bis(2-aminoethyl diphosphate) (R11557, EC 2.7.8.43). Catalysed by lipid A ethanolaminephosphotransferase: eptA.
  KDO2-lipid A => 3'-O-Deacylated KDO2-lipid A. KDO2-lipid A + H2O <=> 3'-O-Deacylated KDO2-lipid A + (R)-3-(Tetradecanoyloxy)tetradecanoic acid (R12196, EC 3.1.1.-). Catalysed by lipid A 3-O-deacylase: I6J00_13760.
  D-Arabinose 5-phosphate => 3-Deoxy-D-manno-octulosonate 8-phosphate. 3-Deoxy-D-manno-octulosonate 8-phosphate + Orthophosphate <=> Phosphoenolpyruvate + D-Arabinose 5-phosphate + H2O (R03254, EC 2.5.1.55). Catalysed by 2-dehydro-3-deoxyphosphooctonate aldolase (KDO 8-P synthase): kdsA (I6J00_04920).
  3-Deoxy-D-manno-octulosonate 8-phosphate => 3-Deoxy-D-manno-octulosonate. 3-Deoxy-D-manno-octulosonate 8-phosphate + H2O <=> 3-Deoxy-D-manno-octulosonate + Orthophosphate (R03350, EC 3.1.3.45). Catalysed by 3-deoxy-D-manno-octulosonate 8-phosphate phosphatase (KDO 8-P phosphatase): I6J00_20930.
  3-Deoxy-D-manno-octulosonate => CMP-3-deoxy-D-manno-octulosonate. CTP + 3-Deoxy-D-manno-octulosonate <=> Diphosphate + CMP-3-deoxy-D-manno-octulosonate (R03351, EC 2.7.7.38). Catalysed by 3-deoxy-manno-octulosonate cytidylyltransferase (CMP-KDO synthetase): kdsB (I6J00_00865).
  D-glycero-beta-D-manno-Heptose 7-phosphate => D-glycero-beta-D-manno-Heptose 1,7-bisphosphate. ATP + D-glycero-beta-D-manno-Heptose 7-phosphate <=> ADP + D-glycero-beta-D-manno-Heptose 1,7-bisphosphate (R05646, EC 2.7.1.167). Catalysed by D-beta-D-heptose 7-phosphate kinase / D-beta-D-heptose 1-phosphate adenosyltransferase: I6J00_02980.
  D-glycero-beta-D-manno-Heptose 1,7-bisphosphate => D-glycero-beta-D-manno-Heptose 1-phosphate. D-glycero-beta-D-manno-Heptose 1,7-bisphosphate + H2O <=> D-glycero-beta-D-manno-Heptose 1-phosphate + Orthophosphate (R05647, EC 3.1.3.82). Catalysed by D-glycero-D-manno-heptose 1,7-bisphosphate phosphatase: I6J00_02985.
  D-glycero-beta-D-manno-Heptose 1-phosphate => ADP-D-glycero-beta-D-manno-heptose. ATP + D-glycero-beta-D-manno-Heptose 1-phosphate <=> Diphosphate + ADP-D-glycero-beta-D-manno-heptose (R05644, EC 2.7.7.70). Catalysed by D-beta-D-heptose 7-phosphate kinase / D-beta-D-heptose 1-phosphate adenosyltransferase: I6J00_02980.
  D-glycero-alpha-D-manno-Heptose 1,7-bisphosphate => D-glycero-alpha-D-manno-Heptose 1-phosphate. D-glycero-alpha-D-manno-Heptose 1,7-bisphosphate + H2O <=> D-glycero-alpha-D-manno-Heptose 1-phosphate + Orthophosphate (R09771, EC 3.1.3.83). Catalysed by D-glycero-D-manno-heptose 1,7-bisphosphate phosphatase: I6J00_02985.
  Octadecanoyl-[acyl-carrier protein] + H. pylori KDO2-lipid IVA <=> Stearoyl-KDO2-lipid IVA + Acyl-carrier protein (R12193, EC 2.3.1.-). Catalysed by Kdo2-lipid IVA lauroyltransferase/acyltransferase: I6J00_11915.
  D-Arabinose 5-phosphate <=> D-Ribulose 5-phosphate (R01530, EC 5.3.1.13). Catalysed by arabinose-5-phosphate isomerase: I6J00_04930.
  3-Deoxy-D-manno-octulosonyl-lipid IV(A) + CMP-3-deoxy-D-manno-octulosonate <=> Di[3-deoxy-D-manno-octulosonyl]-lipid IV(A) + CMP (R06285, EC 2.4.99.13). Catalysed by 3-deoxy-D-manno-octulosonic-acid transferase: I6J00_18945.
